Butanoate metabolism in Hyphomicrobium zavarzinii ATCC 27496 ZV 622
Subsystem of EMBL GEMs Hyphomicrobium zavarzinii ATCC 27496 ZV 622, a genome-scale metabolic model of Hyphomicrobium zavarzinii ATCC 27496 ZV 622. It holds 3 reactions and 4 genes.
The model file names no subsystems; reactions are grouped by the subsystem or pathway that their identifiers have in BiGG, VMH, KEGG or MetaCyc, so a group may be only a fragment of its pathway.

- NAD+ + R Acetoin -> H+ + NADH + Diacetyl in the cytosol. Acetoin dehydrogenase (EC 1.1.1.303), encoded by WP_020085886.1.
- NADP+ + R Acetoin -> H+ + NADPH + Diacetyl in the cytosol. Acetoin dehydrogenase, encoded by WP_020085886.1.
- CO2 + H2O <-> H+ + Bicarbonate in the cytosol. HCO3 equilibration reaction (EC 4.2.1.1), encoded by WP_020085381.1 or WP_020085757.1 or WP_020086880.1 (can also be spontaneous).

Genes: WP_020085886.1, WP_020085381.1, WP_020085757.1, WP_020086880.1